# Vesicle trafficking > post-Golgi trafficking > target membrane fusion > membrane fusion complexes > non-SNARE-type phytolongin

Organism: Aquilegia oxysepala
Source: MapMan bin assignment (PLAZA 5.0)

Genes assigned to this bin (1):
- Aqoxy5G04280

Identifier: 22.3.5.1.6
Parent bin: Vesicle trafficking > post-Golgi trafficking > target membrane fusion > membrane fusion complexes
